Beta-alanine biosynthesis II

Organism: Camelina sativa
Source: Plant Reactome R-CST-1119445; GO: obsolete beta-alanine biosynthetic process via 3-hydroxypropionate (GO:0033395)

Inferred computationally, by protein orthology, from the curated rice pathway; names of forms and residue numbers follow that pathway's proteins.

Parent pathway: Amino acid biosynthesis

Steps (the source gives no order; links and order are inferred where one step's product is used by another):

Reaction 1: FAD+propionyl-CoA->FADH2+Aacrylyl-CoA
Equation: FAD + PROP-CoA -> FADH2 + acryloyl-CoA
Compartment: mitochondrial matrix
Catalysed by: acyl-CoA dehydrogenase, oxidoreductase activity, acting on the CH-CH group of donors (EC 1.3)
Where:
  PROP-CoA = propionyl-CoA(4-)
  acyl-CoA dehydrogenase = any of Homologues of acyl-coenzyme A oxidase (LOC_OS11G39220.1), Homologues of glutaryl-CoA dehydrogenase (LOC_OS01G06600.1)
  Homologues of acyl-coenzyme A oxidase (LOC_OS11G39220.1) = any of LOC104727159, LOC104742877, LOC104762678
  Homologues of glutaryl-CoA dehydrogenase (LOC_OS01G06600.1) = any of LOC104791430, LOC104711730, LOC104781021
Next: step 2

Reaction 2: acrylyl-CoA+H2O->3-hydroxypropionyl-CoA
Equation: acryloyl-CoA + H2O -> 3-hydroxypropionyl-CoA
Compartment: mitochondrial matrix
Catalysed by: Homologues of enoyl-CoA hydratase (LOC_Os02g17390), enoyl-CoA hydratase activity (EC 4.2.1.17)
Where:
  3-hydroxypropionyl-CoA = 3-hydroxypropanoyl-CoA
  Homologues of enoyl-CoA hydratase (LOC_Os02g17390) = any of LOC104721975, Csa12g020490, LOC104717299

Genes (9): Csa12g020490, LOC104711730, LOC104717299, LOC104721975, LOC104727159, LOC104742877, LOC104762678, LOC104781021, LOC104791430